beta-Alanine metabolism - Ruminococcus bovis
KEGG pathway ruj00410
Organism: Ruminococcus bovis (Prokaryotes > Bacteria > Clostridia > Ruminococcus)
Derived from the reference map by orthology, which does not show that the pathway is active here.
Class: Metabolism > Metabolism of other amino acids

Reactions
- beta-Alanine <=> 3-Oxopropanoate. beta-Alanine + 2-Oxoglutarate <=> 3-Oxopropanoate + L-Glutamate (R00908, EC 2.6.1.19). Catalysed by 4-aminobutyrate aminotransferase / (S)-3-amino-2-methylpropionate transaminase / 5-aminovalerate transaminase: E5Z56_10335.
- beta-Alanine => Pantothenate. ATP + (R)-Pantoate + beta-Alanine <=> AMP + Diphosphate + Pantothenate (R02473, EC 6.3.2.1). Catalysed by pantoate--beta-alanine ligase: E5Z56_06255.
- L-Aspartate => beta-Alanine. L-Aspartate <=> beta-Alanine + CO2 (R00489, EC 4.1.1.11). Catalysed by aspartate 1-decarboxylase: E5Z56_08965.
